Pentose phosphate pathway in Pseudomonas fragi NBRC 3458
Subsystem of AGORA2 Pseudomonas fragi NBRC 3458, a genome-scale metabolic model of Pseudomonas fragi NBRC 3458, version 2.01. It holds 22 reactions and 19 genes.
Reactions are grouped by the subsystem they have in other AGORA2 strains.

- 5-Dehydro-D-gluconate + H+ + NADPH <=> D-gluconate + NADP+ in the cytoplasm. 5-dehydro-D-gluconate reductase (EC 1.1.1.69), encoded by PFR01S_RS19290. MetaNetX MNXR7181.
- FAD + D-gluconate => 2-Dehydro-D-gluconate + FADH2 in the cytoplasm. gluconate 2-dehydrogenase (acceptor) (EC 1.1.99.3), encoded by PFR01S_RS08845 or PFR01S_RS08840 or PFR01S_RS08850. MetaNetX MNXR82947.
- Gluconolactone + H2O <=> D-gluconate + H+ in the cytoplasm. D-Glucono-1,5-lactone lactonohydrolase (EC 3.1.1.17), encoded by PFR01S_RS20575. MetaNetX MNXR5689.
- ATP + D-gluconate => 6-Phospho-D-gluconate + ADP + H+ in the cytoplasm. gluconokinase (EC 2.7.1.12), encoded by PFR01S_RS12505. Rhea 19436; KEGG R01737; MetaNetX MNXR100390.
- 6-Phospho-D-gluconate => 2-Dehydro-3-deoxy-D-gluconate 6-phosphate + H2O in the cytoplasm. 6-phosphogluconate dehydratase (EC 4.2.1.12), encoded by PFR01S_RS12360. MetaNetX MNXR1874.
- 2-Dehydro-3-deoxy-D-gluconate 6-phosphate <=> Glyceraldehyde 3-phosphate + Pyruvate in the cytoplasm. 2-dehydro-3-deoxy-D-gluconate-6-phosphate (EC 4.1.2.14), encoded by PFR01S_RS12435 and PFR01S_RS12435. MetaNetX MNXR55318.
- Glyceraldehyde 3-phosphate + Sedoheptulose 7-phosphate <=> D-Erythrose 4-phosphate + D-Fructose 6-phosphate in the cytoplasm. Transaldolase (EC 2.2.1.2), encoded by PFR01S_RS05775. KEGG R01827; MetaNetX MNXR104715.
- Sedoheptulose 1,7-bisphosphate <=> Dihydroxyacetone phosphate + D-Erythrose 4-phosphate in the cytoplasm. Sedoheptulose 1,7-bisphosphate D-glyceraldehyde-3-phosphate-lyase (EC 4.1.2.13), encoded by PFR01S_RS02435. MetaNetX MNXR2186.
- D-Erythrose 4-phosphate + D-xylulose 5-phosphate(2-) <=> D-Fructose 6-phosphate + Glyceraldehyde 3-phosphate in the cytoplasm. Transketolase (EC 2.2.1.1), encoded by PFR01S_RS02455. KEGG R01830; MetaNetX MNXR104869.
- alpha-D-Ribose 5-phosphate + D-xylulose 5-phosphate(2-) <=> Glyceraldehyde 3-phosphate + Sedoheptulose 7-phosphate in the cytoplasm. Transketolase (EC 2.2.1.1), encoded by PFR01S_RS02455. MetaNetX MNXR104868.
- 6-Phospho-D-gluconate + NADP+ => CO2 + NADPH + D-ribulose 5-phosphate(2-) in the cytoplasm. Phosphogluconate Dehydrogenase (EC 1.1.1.351, 1.1.1.44), encoded by PFR01S_RS06650. Rhea 10119; KEGG R01528; MetaNetX MNXR100389.
- D-ribulose 5-phosphate(2-) <=> D-xylulose 5-phosphate(2-) in the cytoplasm. Ribulose 5-Phosphate 3-Epimerase (EC 5.1.3.1), encoded by PFR01S_RS02030. KEGG R01529; MetaNetX MNXR104083.
- alpha-D-Ribose 5-phosphate <=> D-ribulose 5-phosphate(2-) in the cytoplasm. Ribose-5-Phosphate Isomerase (EC 5.3.1.6), encoded by PFR01S_RS08930. MetaNetX MNXR104084.
- 6-Phospho-D-gluconate + NAD+ => CO2 + NADH + D-ribulose 5-phosphate(2-) in the cytoplasm. phosphogluconate dehydrogenase, NAD-dependent, encoded by PFR01S_RS06650. MetaNetX MNXR22552.
- ATP + 2-deoxy-D-ribose => 2-deoxy-D-ribose 5-phosphate(2-) + ADP + H+ in the cytoplasm. Deoxyribokinase (EC 2.7.1.15), encoded by PFR01S_RS14580. Rhea 30874; KEGG R02750; MetaNetX MNXR97781.
- beta-D-glucose 6-phosphate + NADP+ <=> 6-phospho-D-glucono-1,5-lactone + H+ + NADPH in the cytoplasm. beta-D-Glucose-6-phosphateNADP+ 1-oxoreductase (EC 1.1.1.49), encoded by PFR01S_RS12425 or PFR01S_RS06645. MetaNetX MNXR2456.
- D-Glucose 6-phosphate + NADP+ <=> 6-phospho-D-glucono-1,5-lactone + H+ + NADPH in the cytoplasm. Glucose 6-Phosphate Dehydrogenase (EC 1.1.1.363, 1.1.1.49), encoded by PFR01S_RS12425 or PFR01S_RS06645. Rhea 15844; KEGG R00835; MetaNetX MNXR99907.
- 6-phospho-D-glucono-1,5-lactone + H2O => 6-Phospho-D-gluconate + H+ in the cytoplasm. 6-Phosphogluconolactonase (EC 3.1.1.31), encoded by PFR01S_RS12430. Rhea 12559; KEGG R02035; MetaNetX MNXR102539.
- D-glucose [periplasm] + H2O [periplasm] + Ubiquinone-8 [cytoplasm] => D-gluconate [periplasm] + H+ [periplasm] + Ubiquinol-8 [cytoplasm]. Glucose dehydrogenase (ubiquinone-8 as acceptor), periplasmatic, no gene assigned.
- ATP + D-ribose => ADP + H+ + alpha-D-Ribose 5-phosphate in the cytoplasm. Ribokinase (EC 2.7.1.15), encoded by PFR01S_RS14580. MetaNetX MNXR103431.
- ATP + alpha-D-Ribose 5-phosphate <=> AMP + H+ + 5-Phospho-alpha-D-ribose 1-diphosphate in the cytoplasm. Phosphoribosylpyrophosphate Synthetase (EC 2.7.6.1), encoded by PFR01S_RS11605. MetaNetX MNXR103215.
- ATP + L-Ribulose => ADP + H+ + L-Ribulose 5-phosphate in the cytoplasm. L-ribulokinase (L-ribulose) (EC 2.7.1.16), no gene assigned. MetaNetX MNXR5448.

Genes: PFR01S_RS19290, PFR01S_RS08845, PFR01S_RS08840, PFR01S_RS08850, PFR01S_RS14580, PFR01S_RS12435, PFR01S_RS12360, PFR01S_RS02435, PFR01S_RS20575, PFR01S_RS12425, PFR01S_RS06645, PFR01S_RS06650, PFR01S_RS12505, PFR01S_RS12430, PFR01S_RS11605, PFR01S_RS02030, PFR01S_RS08930, PFR01S_RS05775, PFR01S_RS02455